A KEGG organism pathway
Organism: Streptomyces leeuwenhoekii (Prokaryotes > Bacteria > Actinomycetota > Streptomyces)
Genes are placed on KEGG's reference pathway by orthology. The organism may not use every step.

## Reactions
  p-Tolualdehyde => Toluate. p-Tolualdehyde + NADP+ + H2O <=> Toluate + NADPH + H+ (R05289, EC 1.2.1.28). Catalysed by benzaldehyde dehydrogenase (NAD): sle_66310.
  2-Methylbenzaldehyde => o-Toluate. 2-Methylbenzaldehyde + NADP+ + H2O <=> o-Toluate + NADPH + H+ (R05663, EC 1.2.1.28). Catalysed by benzaldehyde dehydrogenase (NAD): sle_66310.
  3-Methylbenzaldehyde => m-Methylbenzoate. 3-Methylbenzaldehyde + NADP+ + H2O <=> m-Methylbenzoate + NADPH + H+ (R05664, EC 1.2.1.28). Catalysed by benzaldehyde dehydrogenase (NAD): sle_66310.
  4-Hydroxy-2-oxopentanoate => Pyruvate + Acetaldehyde. Acetaldehyde + Pyruvate <=> 4-Hydroxy-2-oxopentanoate (R00750, EC 4.1.3.39). Catalysed by 4-hydroxy 2-oxovalerate aldolase: sle_57500.
  4-Methylcatechol => 2-Hydroxy-5-methyl-cis,cis-muconic semialdehyde. 4-Methylcatechol + Oxygen <=> 2-Hydroxy-5-methyl-cis,cis-muconic semialdehyde (R05295, EC 1.13.11.2). Catalysed by catechol 2,3-dioxygenase: sle_08610.
  2,3-Dihydroxytoluene => 2-Hydroxy-6-keto-2,4-heptadienoate. 2,3-Dihydroxytoluene + Oxygen <=> 2-Hydroxy-6-keto-2,4-heptadienoate (R04089, EC 1.13.11.2). Catalysed by catechol 2,3-dioxygenase: sle_08610.

This pathway is Xylene degradation - Streptomyces leeuwenhoekii.
KEGG pathway sle00622
Class: Metabolism > Xenobiotics biodegradation and metabolism
